Pathway: Teichoic acid biosynthesis - Dorea formicigenerans
KEGG pathway dfm00552
Organism: Dorea formicigenerans (Prokaryotes > Bacteria > Clostridia > Dorea)
Derived from the reference map by orthology, which does not show that the pathway is active here.
Class: Metabolism > Glycan biosynthesis and metabolism

Reactions
- di-trans,poly-cis-Undecaprenyl diphosphate => di-trans,poly-cis-Undecaprenyl phosphate. di-trans,poly-cis-Undecaprenyl diphosphate + H2O <=> di-trans,poly-cis-Undecaprenyl phosphate + Orthophosphate (R05627, EC 3.6.1.27). Catalysed by undecaprenyl-diphosphatase: NQ560_02015.
- UDP-D-glucose + 1,2-Diacyl-sn-glycerol => alpha-Glc-DAG. UDP-D-glucose + 1,2-Diacyl-sn-glycerol <=> UDP + alpha-Glc-DAG (R12902, EC 2.4.1.337). Catalysed by 1,2-diacylglycerol 3-alpha-glucosyltransferase: NQ560_10710.
